MapMan bin: Photosynthesis > photophosphorylation > cytochrome b6/f complex > assembly > CCB cytochrome b6 maturation system (system IV) > assembly factor (CCB2)
Species: Triticum turgidum
Database: MapMan bin assignment (PLAZA 5.0)
Identifier: 1.1.2.9.1.2
Parent bin: Photosynthesis > photophosphorylation > cytochrome b6/f complex > assembly > CCB cytochrome b6 maturation system (system IV)

Genes assigned to this bin (2):
- TRITD1Av1G123400
- TRITD1Bv1G116280
